A KEGG organism pathway
Organism: Anopheles funestus (African malaria mosquito) (Eukaryotes > Animals > Insects > Diptera)
Genes are placed on KEGG's reference pathway by orthology. The organism may not use every step.

Reaction sequence 1:
1) Uracil <=> 5,6-Dihydrouracil. 5,6-Dihydrouracil + NADP+ <=> Uracil + NADPH + H+ (R00978, EC 1.3.1.2). Catalysed by dihydropyrimidine dehydrogenase (NADP+): su(r) (125768230).
2) 5,6-Dihydrouracil <=> 3-Ureidopropionate. 5,6-Dihydrouracil + H2O <=> 3-Ureidopropionate (R02269, EC 3.5.2.2). Catalysed by dihydropyrimidinase: CRMP (125763273).
3) 3-Ureidopropionate => beta-Alanine. 3-Ureidopropionate + H2O <=> beta-Alanine + CO2 + Ammonia (R00905, EC 3.5.1.6). Catalysed by beta-ureidopropionase: 125764257.
4) New starting compound: Thymine <=> (R)-5,6-Dihydrothymine. (R)-5,6-Dihydrothymine + NADP+ <=> Thymine + NADPH + H+ (R01415, EC 1.3.1.2). Catalysed by dihydropyrimidine dehydrogenase (NADP+): su(r).
5) (R)-5,6-Dihydrothymine <=> (R)-3-Ureidoisobutyrate. (R)-5,6-Dihydrothymine + H2O <=> (R)-3-Ureidoisobutyrate (R03055, EC 3.5.2.2). Catalysed by dihydropyrimidinase: CRMP.
6) (R)-3-Ureidoisobutyrate => (R)-3-Amino-2-methylpropanoate. (R)-3-Ureidoisobutyrate + H2O <=> (R)-3-Amino-2-methylpropanoate + CO2 + Ammonia (R04666, EC 3.5.1.6). Catalysed by beta-ureidopropionase: 125764257.

Reaction sequence 2:
1) UDP => dUDP. dUDP + Thioredoxin disulfide + H2O <=> Thioredoxin + UDP (R02018, EC 1.17.4.1). Catalysed by ribonucleoside-diphosphate reductase subunit M1: RnrL (125761579); ribonucleoside-diphosphate reductase subunit M2: RnrS (125771693).
2) dUDP <=> dUTP. ATP + dUDP <=> ADP + dUTP (R02331, EC 2.7.4.6). Catalysed by nucleoside-diphosphate kinase: awd (125767586), 125768941.
3) dUTP => dUMP. dUTP + H2O <=> dUMP + Diphosphate (R02100, EC 3.6.1.23). Catalysed by dUTP diphosphatase: dUTPase (125762644).
4) dUMP => dTMP. dUMP + 5,10-Methylenetetrahydrofolate <=> Dihydrofolate + dTMP (R02101, EC 2.1.1.45). Catalysed by thymidylate synthase: 125769973.
5) dTMP => dTDP. ATP + dTMP <=> ADP + dTDP (R02094, EC 2.7.4.9). Catalysed by dTMP kinase: 125771248.
6) dTDP <=> dTTP. ATP + dTDP <=> ADP + dTTP (R02093, EC 2.7.4.6). Catalysed by nucleoside-diphosphate kinase: awd, 125768941.

Reaction sequence 3:
1) UMP <=> UDP. ATP + UMP <=> ADP + UDP (R00158, EC 2.7.4.14). Catalysed by UMP-CMP kinase: Dak1 (125764031).
2) UDP <=> UTP. ATP + UDP <=> ADP + UTP (R00156, EC 2.7.4.6). Catalysed by nucleoside-diphosphate kinase: awd, 125768941.
3) UTP => CTP. ATP + UTP + Ammonia <=> ADP + Orthophosphate + CTP (R00571, EC 6.3.4.2). Catalysed by CTP synthase: Ctps (125762434). Alternatively: ATP + UTP + L-Glutamine + H2O <=> ADP + Orthophosphate + CTP + L-Glutamate (R00573, EC 6.3.4.2). Catalysed by CTP synthase: Ctps.
4) CTP <=> CDP. ATP + CDP <=> ADP + CTP (R00570, EC 2.7.4.6). Catalysed by nucleoside-diphosphate kinase: awd, 125768941.

Reaction sequence 4:
1) ADP => dADP. dADP + Thioredoxin disulfide + H2O <=> Thioredoxin + ADP (R02017, EC 1.17.4.1). Catalysed by ribonucleoside-diphosphate reductase subunit M1: RnrL; ribonucleoside-diphosphate reductase subunit M2: RnrS.
2) dADP => dATP. ATP + dADP <=> ADP + dATP (R01137, EC 2.7.4.6). Catalysed by nucleoside-diphosphate kinase: awd, 125768941.
3) New starting compound: GDP => dGDP. dGDP + Thioredoxin disulfide + H2O <=> GDP + Thioredoxin (R02019, EC 1.17.4.1). Catalysed by ribonucleoside-diphosphate reductase subunit M1: RnrL; ribonucleoside-diphosphate reductase subunit M2: RnrS.
4) dGDP => dGTP. ATP + dGDP <=> ADP + dGTP (R01857, EC 2.7.4.6). Catalysed by nucleoside-diphosphate kinase: awd, 125768941.
5) New starting compound: CDP => dCDP. dCDP + Thioredoxin disulfide + H2O <=> Thioredoxin + CDP (R02024, EC 1.17.4.1). Catalysed by ribonucleoside-diphosphate reductase subunit M1: RnrL; ribonucleoside-diphosphate reductase subunit M2: RnrS.
6) dCDP <=> dCTP. ATP + dCDP <=> ADP + dCTP (R02326, EC 2.7.4.6). Catalysed by nucleoside-diphosphate kinase: awd, 125768941.
7) New starting compound: UDP => dUDP. Reaction R02018 (RnrL, RnrS), as in step 1 of reaction sequence 2.
8) dUDP <=> dUTP. Reaction R02331 (awd, 125768941), as in step 2 of reaction sequence 2.

Reaction sequence 5:
1) L-Glutamine => Carbamoyl phosphate. 2 ATP + L-Glutamine + HCO3- + H2O <=> 2 ADP + Orthophosphate + L-Glutamate + Carbamoyl phosphate (R00575, EC 6.3.5.5). Catalysed by carbamoyl-phosphate synthase / aspartate carbamoyltransferase / dihydroorotase: rudimentary (125763202).
2) Carbamoyl phosphate => N-Carbamoyl-L-aspartate. Carbamoyl phosphate + L-Aspartate <=> Orthophosphate + N-Carbamoyl-L-aspartate (R01397, EC 2.1.3.2). Catalysed by carbamoyl-phosphate synthase / aspartate carbamoyltransferase / dihydroorotase: rudimentary.
3) N-Carbamoyl-L-aspartate <=> (S)-Dihydroorotate. (S)-Dihydroorotate + H2O <=> N-Carbamoyl-L-aspartate (R01993, EC 3.5.2.3). Catalysed by carbamoyl-phosphate synthase / aspartate carbamoyltransferase / dihydroorotase: rudimentary.
4) (S)-Dihydroorotate <=> Orotate. (S)-Dihydroorotate + Quinone <=> Orotate + Hydroquinone (R01868, EC 1.3.5.2). Catalysed by dihydroorotate dehydrogenase: Dhod (125766422).
5) Orotate + 5-Phospho-alpha-D-ribose 1-diphosphate <=> Orotidine 5'-phosphate. Orotidine 5'-phosphate + Diphosphate <=> Orotate + 5-Phospho-alpha-D-ribose 1-diphosphate (R01870, EC 2.4.2.10). Catalysed by uridine monophosphate synthetase: r-l (125761280).
6) Orotidine 5'-phosphate => UMP. Orotidine 5'-phosphate <=> UMP + CO2 (R00965, EC 4.1.1.23). Catalysed by uridine monophosphate synthetase: r-l.

Further reactions:
* UMP => Uridine. UMP + H2O <=> Uridine + Orthophosphate (R00963, EC 3.1.3.5). Catalysed by 5'-nucleotidase: Nt5b (125761662), 125768206; 5'-nucleotidase: 125766475.
* Uridine => UMP. ATP + Uridine <=> ADP + UMP (R00964, EC 2.7.1.48). Catalysed by uridine kinase: Uck (125765340), l(2)k01209 (125770657).
* Uracil <=> Pseudouridine 5'-phosphate. Uracil + D-Ribose 5-phosphate <=> Pseudouridine 5'-phosphate + H2O (R01055, EC 4.2.1.70). Catalysed by pseudouridylate synthase / pseudouridine kinase: 125762692.
* Uridine => UMP. UTP + Uridine <=> UDP + UMP (R00967). Catalysed by uridine kinase: Uck, l(2)k01209.
* Uridine => UMP. GTP + Uridine <=> GDP + UMP (R00968, EC 2.7.1.48). Catalysed by uridine kinase: Uck, l(2)k01209.
* Uridine => UMP. ITP + Uridine <=> IDP + UMP (R00970). Catalysed by uridine kinase: Uck, l(2)k01209.
* Uridine <=> Uracil. Uridine + Orthophosphate <=> Uracil + alpha-D-Ribose 1-phosphate (R01876, EC 2.4.2.3). Catalysed by uridine phosphorylase: 125769851.
* Uridine => UMP. dGTP + Uridine <=> dGDP + UMP (R01880). Catalysed by uridine kinase: Uck, l(2)k01209.
* Uridine => UMP. dTTP + Uridine <=> dTDP + UMP (R02097). Catalysed by uridine kinase: Uck, l(2)k01209.
* Uridine => UMP. dCTP + Uridine <=> dCDP + UMP (R02327). Catalysed by uridine kinase: Uck, l(2)k01209.
* Uridine => UMP. dUTP + Uridine <=> dUDP + UMP (R02332). Catalysed by uridine kinase: Uck, l(2)k01209.
* UDP => UMP. UDP + H2O <=> UMP + Orthophosphate (R00155, EC 3.6.1.6). Catalysed by ectonucleoside triphosphate diphosphohydrolase 5/6: NTPase (125763796); soluble calcium-activated nucleotidase 1: 125761535.
* dUMP => dUDP. ATP + dUMP <=> ADP + dUDP (R02098, EC 2.7.4.9). Catalysed by dTMP kinase: 125771248.
* dUMP => Deoxyuridine. dUMP + H2O <=> Deoxyuridine + Orthophosphate (R02102, EC 3.1.3.5, 3.1.3.89). Catalysed by 5'-nucleotidase: Nt5b, 125768206; 5'-deoxynucleotidase: 125762645; 5'-nucleotidase: 125766475.
* Deoxyuridine => dUMP. ATP + Deoxyuridine <=> ADP + dUMP (R02099, EC 2.7.1.145). Catalysed by deoxynucleoside kinase: 125774874.
* Deoxyuridine <=> Uracil. Deoxyuridine + Orthophosphate <=> Uracil + 2-Deoxy-D-ribose 1-phosphate (R02484, EC 2.4.2.3). Catalysed by uridine phosphorylase: 125769851.
* dTMP => Thymidine. dTMP + H2O <=> Thymidine + Orthophosphate (R01569, EC 3.1.3.5, 3.1.3.89). Catalysed by 5'-nucleotidase: Nt5b, 125768206; 5'-deoxynucleotidase: 125762645; 5'-nucleotidase: 125766475.
* Thymidine => dTMP. ATP + Thymidine <=> ADP + dTMP (R01567, EC 2.7.1.145). Catalysed by deoxynucleoside kinase: 125774874.
* Cytidine => CMP. ATP + Cytidine <=> ADP + CMP (R00513, EC 2.7.1.48). Catalysed by uridine kinase: Uck, l(2)k01209.
* CMP => Cytidine. CMP + H2O <=> Cytidine + Orthophosphate (R00511, EC 3.1.3.5, 3.1.3.91). Catalysed by 5'-nucleotidase: Nt5b, 125768206; 5'-nucleotidase: 125766475; 7-methylguanosine nucleotidase: cN-IIIB (125767547).
* Cytidine => CMP. UTP + Cytidine <=> UDP + CMP (R00516). Catalysed by uridine kinase: Uck, l(2)k01209.
* CMP <=> CDP. ATP + CMP <=> ADP + CDP (R00512, EC 2.7.4.14). Catalysed by UMP-CMP kinase: Dak1.
* dCMP => dUMP. dCMP + H2O <=> dUMP + Ammonia (R01663, EC 3.5.4.12). Catalysed by dCMP deaminase: 125762200.
* dCMP => Deoxycytidine. dCMP + H2O <=> Deoxycytidine + Orthophosphate (R01664, EC 3.1.3.5, 3.1.3.89). Catalysed by 5'-nucleotidase: Nt5b, 125768206; 5'-deoxynucleotidase: 125762645; 5'-nucleotidase: 125766475.
* Deoxycytidine => dCMP. ATP + Deoxycytidine <=> ADP + dCMP (R01666, EC 2.7.1.145). Catalysed by deoxynucleoside kinase: 125774874.
* dCMP <=> dCDP. ATP + dCMP <=> ADP + dCDP (R01665, EC 2.7.4.14). Catalysed by UMP-CMP kinase: Dak1.
* 2'-Deoxy-5-hydroxymethylcytidine-5'-diphosphate => 2'-Deoxy-5-hydroxymethylcytidine-5'-triphosphate. 2'-Deoxy-5-hydroxymethylcytidine-5'-diphosphate + ATP <=> 2'-Deoxy-5-hydroxymethylcytidine-5'-triphosphate + ADP (R00139, EC 2.7.4.6). Catalysed by nucleoside-diphosphate kinase: awd, 125768941.
* Deoxycytidine => Deoxyuridine. Deoxycytidine + H2O <=> Deoxyuridine + Ammonia (R02485, EC 3.5.4.5). Catalysed by cytidine deaminase: 125763602.
* Cytidine => CMP. GTP + Cytidine <=> GDP + CMP (R00517, EC 2.7.1.48). Catalysed by uridine kinase: Uck, l(2)k01209.
* Cytidine => CMP. dATP + Cytidine <=> dADP + CMP (R01548). Catalysed by uridine kinase: Uck, l(2)k01209.
* Cytidine => Uridine. Cytidine + H2O <=> Uridine + Ammonia (R01878, EC 3.5.4.5). Catalysed by cytidine deaminase: 125763602.
* Cytidine => CMP. dGTP + Cytidine <=> dGDP + CMP (R02091). Catalysed by uridine kinase: Uck, l(2)k01209.
* Cytidine => CMP. dCTP + Cytidine <=> dCDP + CMP (R02371). Catalysed by uridine kinase: Uck, l(2)k01209.
* Cytidine => CMP. dUTP + Cytidine <=> dUDP + CMP (R02372). Catalysed by uridine kinase: Uck, l(2)k01209.
* P1,P4-Bis(5'-uridyl) tetraphosphate => UTP. P1,P4-Bis(5'-uridyl) tetraphosphate + H2O <=> UTP + UMP (R00969, EC 3.6.1.17). Catalysed by bis(5'-nucleosidyl)-tetraphosphatase: Apf (125761172).
* Pseudouridine => Pseudouridine 5'-phosphate. ATP + Pseudouridine <=> ADP + Pseudouridine 5'-phosphate (R03315, EC 2.7.1.83). Catalysed by pseudouridylate synthase / pseudouridine kinase: 125762692.

Name of this pathway: Pyrimidine metabolism - Anopheles funestus (African malaria mosquito)
KEGG pathway afun00240
Class: Metabolism > Nucleotide metabolism

Modules complete in this genome:
* Pyrimidine degradation, uracil => beta-alanine, thymine => 3-aminoisobutanoate (M00046)
* Pyrimidine ribonucleotide biosynthesis, UMP => UDP/UTP,CDP/CTP (M00052)
* Deoxyribonucleotide biosynthesis, ADP/GDP/CDP/UDP => dATP/dGTP/dCTP/dUTP (M00053)
* Pyrimidine deoxyribonucleotide biosynthesis, UDP => dTTP (M00938)
